# Alanine, aspartate and glutamate metabolism - Sphingorhabdus sp. YGSMI21
KEGG pathway sphy00250
Organism: Sphingorhabdus sp. YGSMI21 (Prokaryotes > Bacteria > Alphaproteobacteria > Sphingorhabdus)
Derived from the reference map by orthology, which does not show that the pathway is active here.
Class: Metabolism > Amino acid metabolism

Reactions:
- Succinate semialdehyde => Succinate. Succinate semialdehyde + NAD+ + H2O <=> Succinate + NADH + H+ (R00713, EC 1.2.1.16). Catalysed by succinate-semialdehyde dehydrogenase / glutarate-semialdehyde dehydrogenase: CHN51_09850, CHN51_15980.
- Succinate semialdehyde => Succinate. Succinate semialdehyde + NADP+ + H2O <=> Succinate + NADPH + H+ (R00714, EC 1.2.1.16, 1.2.1.79). Catalysed by succinate-semialdehyde dehydrogenase / glutarate-semialdehyde dehydrogenase: CHN51_09850, CHN51_15980.
- L-Glutamate <=> Ammonia + 2-Oxoglutarate. L-Glutamate + NAD+ + H2O <=> 2-Oxoglutarate + Ammonia + NADH + H+ (R00243, EC 1.4.1.2). Catalysed by glutamate dehydrogenase: CHN51_04180.
- L-Glutamate <=> Ammonia + 2-Oxoglutarate. L-Glutamate + NADP+ + H2O <=> 2-Oxoglutarate + Ammonia + NADPH + H+ (R00248, EC 1.4.1.13, 1.4.1.4). Catalysed by glutamate dehydrogenase (NADP+): CHN51_01075; glutamate synthase (NADPH) large chain: CHN51_01375, CHN51_06420; glutamate synthase (NADPH) small chain: gltD (CHN51_01380), CHN51_06435.
- L-Glutamine + 2-Oxoglutarate => L-Glutamate. 2 L-Glutamate + NADP+ <=> L-Glutamine + 2-Oxoglutarate + NADPH + H+ (R00114, EC 1.4.1.13). Catalysed by glutamate synthase (NADPH) large chain: CHN51_01375, CHN51_06420; glutamate synthase (NADPH) small chain: gltD, CHN51_06435.
- L-Glutamate => L-Glutamine. ATP + L-Glutamate + Ammonia <=> ADP + Orthophosphate + L-Glutamine (R00253, EC 6.3.1.2). Catalysed by glutamine synthetase: glnA (CHN51_01660).
- L-Glutamine => Ammonia + L-Glutamate. L-Glutamine + H2O <=> L-Glutamate + Ammonia (R00256, EC 3.5.1.2, 6.3.5.5). Catalysed by glutaminase: CHN51_09840; carbamoyl-phosphate synthase large subunit: CHN51_16450; carbamoyl-phosphate synthase small subunit: CHN51_16470; phosphoribosylformylglycinamidine synthase subunit PurQ / glutaminase: CHN51_08835.
- L-Glutamine => Carbamoyl phosphate. 2 ATP + L-Glutamine + HCO3- + H2O <=> 2 ADP + Orthophosphate + L-Glutamate + Carbamoyl phosphate (R00575, EC 6.3.5.5). Catalysed by carbamoyl-phosphate synthase large subunit: CHN51_16450; carbamoyl-phosphate synthase small subunit: CHN51_16470.
- L-Glutamine => D-Glucosamine 6-phosphate. L-Glutamine + D-Fructose 6-phosphate <=> L-Glutamate + D-Glucosamine 6-phosphate (R00768, EC 2.6.1.16). Catalysed by glutamine---fructose-6-phosphate transaminase (isomerizing): glmS (CHN51_14740).
- L-Glutamine => 5-Phosphoribosylamine. 5-Phosphoribosylamine + Diphosphate + L-Glutamate <=> L-Glutamine + 5-Phospho-alpha-D-ribose 1-diphosphate + H2O (R01072, EC 2.4.2.14). Catalysed by amidophosphoribosyltransferase: CHN51_17540.
- (S)-1-Pyrroline-5-carboxylate <=> L-Glutamate. (S)-1-Pyrroline-5-carboxylate + NAD+ + 2 H2O <=> L-Glutamate + NADH + H+ (R00707, EC 1.2.1.88). Catalysed by RHH-type transcriptional regulator, proline utilization regulon repressor / proline dehydrogenase / delta 1-pyrroline-5-carboxylate dehydrogenase: CHN51_18060.
- (S)-1-Pyrroline-5-carboxylate <=> L-Glutamate. (S)-1-Pyrroline-5-carboxylate + NADP+ + 2 H2O <=> L-Glutamate + NADPH + H+ (R00708, EC 1.2.1.88). Catalysed by RHH-type transcriptional regulator, proline utilization regulon repressor / proline dehydrogenase / delta 1-pyrroline-5-carboxylate dehydrogenase: CHN51_18060.
- Pyruvate => L-Alanine. L-Alanine + NAD+ + H2O <=> Pyruvate + Ammonia + NADH + H+ (R00396, EC 1.4.1.1). Catalysed by alanine dehydrogenase: ald (CHN51_04895).
- L-Aspartate <=> Oxaloacetate. L-Aspartate + 2-Oxoglutarate <=> Oxaloacetate + L-Glutamate (R00355, EC 2.6.1.1). Catalysed by aspartate aminotransferase: CHN51_10395.
- L-Aspartate => Oxaloacetate. L-Aspartate + H2O + Oxygen <=> Oxaloacetate + Ammonia + Hydrogen peroxide (R00357, EC 1.4.3.16). Catalysed by L-aspartate oxidase: CHN51_11355.
- L-Asparagine => L-Aspartate. L-Asparagine + H2O <=> L-Aspartate + Ammonia (R00485, EC 3.5.1.1). Catalysed by L-asparaginase: CHN51_07685; L-asparaginase / beta-aspartyl-peptidase: CHN51_02685.
- L-Aspartate <=> D-Aspartate (R00491, EC 5.1.1.13). Catalysed by aspartate racemase: CHN51_08650.
- L-Aspartate <=> L-Asparagine. ATP + L-Aspartate + L-Glutamine + H2O <=> AMP + Diphosphate + L-Asparagine + L-Glutamate (R00578, EC 6.3.5.4). Catalysed by asparagine synthase (glutamine-hydrolysing): CHN51_02355, CHN51_16125.
- L-Aspartate => N6-(1,2-Dicarboxyethyl)-AMP. GTP + IMP + L-Aspartate <=> GDP + Orthophosphate + N6-(1,2-Dicarboxyethyl)-AMP (R01135, EC 6.3.4.4). Catalysed by adenylosuccinate synthase: CHN51_04085.
- N6-(1,2-Dicarboxyethyl)-AMP => Fumarate. N6-(1,2-Dicarboxyethyl)-AMP <=> Fumarate + AMP (R01083, EC 4.3.2.2). Catalysed by adenylosuccinate lyase: CHN51_17360.
- L-Aspartate => N-Carbamoyl-L-aspartate. Carbamoyl phosphate + L-Aspartate <=> Orthophosphate + N-Carbamoyl-L-aspartate (R01397, EC 2.1.3.2). Catalysed by aspartate carbamoyltransferase catalytic subunit: CHN51_15735.
- L-Aspartate => N-(L-Arginino)succinate. ATP + L-Citrulline + L-Aspartate <=> AMP + Diphosphate + N-(L-Arginino)succinate (R01954, EC 6.3.4.5). Catalysed by argininosuccinate synthase: CHN51_13930.
- N-(L-Arginino)succinate => Fumarate. N-(L-Arginino)succinate <=> Fumarate + L-Arginine (R01086, EC 4.3.2.1). Catalysed by argininosuccinate lyase: argH (CHN51_08460).

Compounds on the reference map, across all species:
Ammonia; Pyruvate; L-Glutamate; 2-Oxoglutarate; Oxaloacetate; L-Alanine; Succinate; L-Aspartate; L-Glutamine; Fumarate; L-Asparagine; Citrate; Carbamoyl phosphate; Succinate semialdehyde; 4-Aminobutanoate; D-Glucosamine 6-phosphate; D-Aspartate; N-Carbamoyl-L-aspartate; 2-Oxoglutaramate; N-Acetyl-L-aspartate; 2-Oxosuccinamate; 5-Phosphoribosylamine; N-(L-Arginino)succinate; N6-(1,2-Dicarboxyethyl)-AMP; (S)-1-Pyrroline-5-carboxylate; N-Acetylaspartylglutamate; beta-Citryl-L-glutamate; N-Acetylaspartylglutamylglutamate

Related pathways:
- Glycolysis / Gluconeogenesis; Citrate cycle (TCA cycle); Arginine biosynthesis; Purine metabolism; Pyrimidine metabolism; Glycine, serine and threonine metabolism; Monobactam biosynthesis; Lysine biosynthesis; Arginine and proline metabolism; Histidine metabolism; beta-Alanine metabolism; Cyanoamino acid metabolism; D-Amino acid metabolism; Glutathione metabolism; Amino sugar and nucleotide sugar metabolism; Pyruvate metabolism; Glyoxylate and dicarboxylate metabolism; Butanoate metabolism; C5-Branched dibasic acid metabolism; Nicotinate and nicotinamide metabolism; Pantothenate and CoA biosynthesis; Porphyrin metabolism; Nitrogen metabolism
